Tyrosine metabolism - Taurulus bubalis (long-spined sea-scorpion)
KEGG pathway tbu00350
Organism: Taurulus bubalis (long-spined sea-scorpion)
Derived from the reference map by orthology, which does not show that the pathway is active here.
Only part of this genome's gene assignments is listed here.
Class: Metabolism > Amino acid metabolism

## Tyrosine degradation, tyrosine => homogentisate (module M00044, partly present)
(1) L-Tyrosine <=> 3-(4-Hydroxyphenyl)pyruvate. L-Tyrosine + 2-Oxoglutarate <=> 3-(4-Hydroxyphenyl)pyruvate + L-Glutamate (R00734, EC 2.6.1.1, 2.6.1.5). Catalysed by tyrosine aminotransferase: tat (306741535); aspartate aminotransferase, mitochondrial: LOC306734980 (306734980).
(2) 3-(4-Hydroxyphenyl)pyruvate => Homogentisate. Reaction R02521.
(3) Homogentisate => 4-Maleylacetoacetate. Reaction R02519.
(4) 4-Maleylacetoacetate <=> 4-Fumarylacetoacetate (R03181, EC 5.2.1.2). Catalysed by maleylacetoacetate isomerase: gstz1 (306747627).
(5) 4-Fumarylacetoacetate => Acetoacetate + Fumarate. Acetoacetate + Fumarate <=> 4-Fumarylacetoacetate + H2O (R01364, EC 3.7.1.2). Catalysed by fumarylacetoacetase: fah (306734987).

## Further reactions
- L-Noradrenaline => L-Adrenaline. S-Adenosyl-L-methionine + L-Noradrenaline <=> S-Adenosyl-L-homocysteine + L-Adrenaline (R02533, EC 2.1.1.28). Catalysed by phenylethanolamine N-methyltransferase: pnmt (306753461).
- 3,4-Dihydroxyphenylacetate => Homovanillate. S-Adenosyl-L-methionine + 3,4-Dihydroxyphenylacetate <=> S-Adenosyl-L-homocysteine + Homovanillate (R03304, EC 2.1.1.6). Catalysed by catechol O-methyltransferase: comtb (306736997), tomt (306742297).
- L-Dopachrome <=> 5,6-Dihydroxyindole-2-carboxylate (R03673, EC 5.3.3.12). Catalysed by dopachrome tautomerase: dct (306747802).
- 5,6-Dihydroxyindole-2-carboxylate => 5,6-Indolequinone-2-carboxylic acid. 2 5,6-Dihydroxyindole-2-carboxylate + Oxygen <=> 2 5,6-Indolequinone-2-carboxylic acid + 2 H2O (R08965, EC 1.14.18.-). Catalysed by tyrosinase-related protein 1: LOC306734746 (306734746), tyrp1b (306737321).
- Tyramine => 4-Hydroxyphenylacetaldehyde. Tyramine + H2O + Oxygen <=> 4-Hydroxyphenylacetaldehyde + Ammonia + Hydrogen peroxide (R02382, EC 1.4.3.21). Catalysed by primary-amine oxidase: aoc2 (306749483).
- 3-Fumarylpyruvate => Pyruvate + Fumarate. 3-Fumarylpyruvate + H2O <=> Fumarate + Pyruvate (R01085, EC 3.7.1.5). Catalysed by acylpyruvate hydrolase: fahd1 (306749888).
- Dopamine => 3,4-Dihydroxyphenylacetaldehyde. Dopamine + H2O + Oxygen <=> 3,4-Dihydroxyphenylacetaldehyde + Ammonia + Hydrogen peroxide (R04300, EC 1.4.3.21). Catalysed by primary-amine oxidase: aoc2.
- Dopamine => 3-Methoxytyramine. S-Adenosyl-L-methionine + Dopamine <=> S-Adenosyl-L-homocysteine + 3-Methoxytyramine (R04301, EC 2.1.1.6). Catalysed by catechol O-methyltransferase: comtb, tomt.
- 3,4-Dihydroxymandelate <=> 3-Methoxy-4-hydroxymandelate. S-Adenosyl-L-methionine + 3,4-Dihydroxymandelate <=> S-Adenosyl-L-homocysteine + 3-Methoxy-4-hydroxymandelate (R04887, EC 2.1.1.6). Catalysed by catechol O-methyltransferase: comtb, tomt.
- L-Noradrenaline => L-Normetanephrine. S-Adenosyl-L-methionine + L-Noradrenaline <=> S-Adenosyl-L-homocysteine + L-Normetanephrine (R02534, EC 2.1.1.6). Catalysed by catechol O-methyltransferase: comtb, tomt.
- L-Adrenaline => L-Metanephrine. S-Adenosyl-L-methionine + L-Adrenaline <=> S-Adenosyl-L-homocysteine + L-Metanephrine (R02920, EC 2.1.1.6). Catalysed by catechol O-methyltransferase: comtb, tomt.
- 3,4-Dihydroxyphenylethyleneglycol => 3-Methoxy-4-hydroxyphenylethyleneglycol. S-Adenosyl-L-methionine + 3,4-Dihydroxyphenylethyleneglycol <=> S-Adenosyl-L-homocysteine + 3-Methoxy-4-hydroxyphenylethyleneglycol (R04881, EC 2.1.1.6). Catalysed by catechol O-methyltransferase: comtb, tomt.

## Modules complete in this genome
- Catecholamine biosynthesis, tyrosine => dopamine => noradrenaline => adrenaline (M00042)
